Molybdopterin biosynthesis in Parambassis ranga

Class: Cofactor biosynthesis. Proteins placed by automatic annotation (unreviewed entries).

Member: molybdopterin synthase (EC 2.8.1.12). Genes: LOC114443404 (A0A6P7J924)
  2 [molybdopterin-synthase sulfur-carrier protein]-C-terminal-Gly-aminoethanethioate + cyclic pyranopterin phosphate + H2O = molybdopterin + 2 [molybdopterin-synthase sulfur-carrier protein]-C-terminal Gly-Gly + 2 H(+) [RHEA:26333]
Member: molybdopterin molybdotransferase (EC 2.10.1.1); molybdopterin adenylyltransferase (EC 2.7.7.75). Genes: gphnb (A0A6P7HCU1), gphna (A0A6P7HG89)
  adenylyl-molybdopterin + molybdate = Mo-molybdopterin + AMP + H(+) [RHEA:35047]
  molybdopterin + ATP + H(+) = adenylyl-molybdopterin + diphosphate [RHEA:31331]
Member: molybdopterin-synthase adenylyltransferase (EC 2.7.7.80); molybdopterin synthase sulfurtransferase (EC 2.8.1.11). Genes: mocs3 (A0A6P7HAA4)
  [molybdopterin-synthase sulfur-carrier protein]-C-terminal Gly-Gly + ATP + H(+) = [molybdopterin-synthase sulfur-carrier protein]-C-terminal Gly-Gly-AMP + diphosphate [RHEA:43616]
  [molybdopterin-synthase sulfur-carrier protein]-C-terminal Gly-Gly-AMP + S-sulfanyl-L-cysteinyl-[cysteine desulfurase] + AH2 = [molybdopterin-synthase sulfur-carrier protein]-C-terminal-Gly-aminoethanethioate + L-cysteinyl-[cysteine desulfurase] + A + AMP + 2 H(+) [RHEA:48612]
Member: cyclic pyranopterin monophosphate synthase (EC 4.6.1.17); GTP 3',8-cyclase (EC 4.1.99.22). Genes: mocs1 (A0A6P7HIP4)
  (8S)-3',8-cyclo-7,8-dihydroguanosine 5'-triphosphate = cyclic pyranopterin phosphate + diphosphate [RHEA:49580]
  GTP + AH2 + S-adenosyl-L-methionine = (8S)-3',8-cyclo-7,8-dihydroguanosine 5'-triphosphate + 5'-deoxyadenosine + L-methionine + A + H(+) [RHEA:49576]
Other members. Genes: LOC114443400 (A0A6P7J8N7)
